Phospholipid metabolism in Anoxybacillus tengchongensis

Class: Lipid metabolism. Proteins placed by automatic annotation (unreviewed entries).

Member: acyl phosphate:glycerol-3-phosphate acyltransferase (EC 2.3.1.275). Genes: plsY (HNQ82_001616, A0A7W9YTA9)
  an acyl phosphate + sn-glycerol 3-phosphate = a 1-acyl-sn-glycero-3-phosphate + phosphate [RHEA:34075]
Member: phosphate acyltransferase (EC 2.3.1.274). Genes: plsX (HNQ82_000643, A0A7X0D8K8)
  a fatty acyl-[ACP] + phosphate = an acyl phosphate + holo-[ACP] [RHEA:42292]
